7,8-dihydroneopterin triphosphate biosynthesis in Parahaemophilus pittmaniae

Class: Cofactor biosynthesis. Proteins placed by automatic annotation (unreviewed entries).

Sub-pathway: 7,8-dihydroneopterin triphosphate from GTP
Step 1 of 1: GTP cyclohydrolase I (EC 3.5.4.16). Genes: folE (NCTC13335_01861, A0A377J0A7)
  GTP + H2O = 7,8-dihydroneopterin 3'-triphosphate + formate + H(+) [RHEA:17473]
